UDP-N-acetyl-alpha-D-glucosamine biosynthesis in Thermomonospora curvata DSM 43183

Class: Nucleotide-sugar biosynthesis. Proteins placed by automatic annotation (unreviewed entries).

Sub-pathway: UDP-N-acetyl-alpha-D-glucosamine from N-acetyl-alpha-D-glucosamine 1-phosphate
Step 1 of 1: UDP-N-acetylglucosamine diphosphorylase (EC 2.7.7.23); glucosamine-1-phosphate N-acetyltransferase (EC 2.3.1.157). Genes: glmU (Tcur_0997, D1A7J4)
  N-acetyl-alpha-D-glucosamine 1-phosphate + UTP + H(+) = UDP-N-acetyl-alpha-D-glucosamine + diphosphate [RHEA:13509]
  alpha-D-glucosamine 1-phosphate + acetyl-CoA = N-acetyl-alpha-D-glucosamine 1-phosphate + CoA + H(+) [RHEA:13725]
